DUMP biosynthesis in Chloroflexus islandicus

Class: Pyrimidine metabolism. Proteins placed by automatic annotation (unreviewed entries).

Sub-pathway: dUMP from dCTP (dUTP route)
Step 1 of 2: dCTP deaminase (EC 3.5.4.13). Genes: dcd (A6A03_00150, A0A178MF46)
  dCTP + H2O + H(+) = dUTP + NH4(+) [RHEA:22680]
